# A6KGH0
Organism: Rattus norvegicus (translated from human by orthology)
Evidence: text mining, prediction, high-throughput screens or automatic expansion of pathway diagrams; not curated as such by hand
Identifier: A6KGH0

Text-mined or predicted regulation:
1. Pitx3 (Pituitary homeobox 3) induces transcription of A6KGH0 [ExTRI, GEREDB; PMID 17350004, 18646205]
2. A6HG30 induces transcription of A6KGH0 [ExTRI; PMID 21816850]
3. A6JHH9 induces transcription of A6KGH0 [GEREDB; PMID 17785448]
4. Apex1 (DNA repair nuclease/redox regulator APEX1) induces transcription of A6KGH0 [ExTRI; PMID 19188437]
5. Cebpb (CCAAT/enhancer-binding protein beta) induces transcription of A6KGH0 [ExTRI; PMID 14576184]
6. Klf10 induces transcription of A6KGH0 [ExTRI; PMID 14576184]
7. Neurod1 (Neurogenic differentiation factor 1) induces transcription of A6KGH0 [ExTRI; PMID 20448145]
8. Nr5a1 (Steroidogenic factor 1) induces transcription of A6KGH0 [ExTRI; PMID 23559339]
9. Pou3f1 induces transcription of A6KGH0 [ExTRI; PMID 21816850]
10. Rara induces transcription of A6KGH0 [GEREDB; PMID 17470563]
11. Six4 induces transcription of A6KGH0 [GEREDB; PMID 17300925]
12. Tfap2a induces transcription of A6KGH0 [ExTRI, RegNetwork, TRED, DoRothEA confidence D; PMID 17555548]
13. Wt1 induces transcription of A6KGH0 [ExTRI; PMID 23559339]
14. Zkscan7 induces transcription of A6KGH0 [ExTRI; PMID 21147986]
15. Transcription factors without a cited paper, each regulates transcription of A6KGH0: A0A8I5ZMQ8, Esr1, Fos, Foxa1, Hnf4a, Mitf, Tfap2c [PAZAR, DoRothEA confidence D]; A6K0R2, A6KC47 [ReMap, DoRothEA confidence D]; Creb1 [RegNetwork, TRED, DoRothEA confidence D]; Tp53 [PAZAR, ReMap, DoRothEA confidence B]